AMP biosynthesis via de novo pathway in Methylosinus trichosporium OB3b

Class: Purine metabolism. Proteins placed by automatic annotation (unreviewed entries).

Sub-pathway: AMP from IMP
Step 1 of 2: adenylosuccinate synthase (EC 6.3.4.4). Genes: purA (CQW49_06970, A0A2D2CY69)
  IMP + L-aspartate + GTP = N(6)-(1,2-dicarboxyethyl)-AMP + GDP + phosphate + 2 H(+) [RHEA:15753]
Step 2 of 2: adenylosuccinate lyase (EC 4.3.2.2). Genes: CQW49_16800 (A0A2D2D323)
  N(6)-(1,2-dicarboxyethyl)-AMP = fumarate + AMP [RHEA:16853]
  (2S)-2-[5-amino-1-(5-phospho-beta-D-ribosyl)imidazole-4-carboxamido]succinate = 5-amino-1-(5-phospho-beta-D-ribosyl)imidazole-4-carboxamide + fumarate [RHEA:23920]
